A KEGG organism pathway
Organism: Streptomyces incarnatus (Prokaryotes > Bacteria > Actinomycetota > Streptomyces)
Derived from the reference map by orthology, which does not show that the pathway is active here.

[Reactions]
* Cholesterol => Cholest-4-en-3-one. Cholesterol + Oxygen <=> Cholest-4-en-3-one + Hydrogen peroxide (R01459, EC 1.1.3.6). Catalysed by cholesterol oxidase: ABB07_15035, ABB07_27680.
* Cholest-4-en-3-one => Delta4-Dafachronic acid. Cholest-4-en-3-one + 6 Reduced ferredoxin + 6 H+ + 3 Oxygen <=> Delta4-Dafachronic acid + 6 Oxidized ferredoxin + 4 H2O (R11357, EC 1.14.15.29). Catalysed by cholest-4-en-3-one 26-monooxygenase: ABB07_26645.
* 3-Hydroxy-9,10-secoandrosta-1,3,5(10)-triene-9,17-dione => 3,4-Dihydroxy-9,10-secoandrosta-1,3,5(10)-triene-9,17-dione. 3-Hydroxy-9,10-secoandrosta-1,3,5(10)-triene-9,17-dione + Reduced FMN + Oxygen <=> 3,4-Dihydroxy-9,10-secoandrosta-1,3,5(10)-triene-9,17-dione + FMN + H2O (R09819, EC 1.14.14.12). Catalysed by 3-hydroxy-9,10-secoandrosta-1,3,5(10)-triene-9,17-dione monooxygenase reductase component: ABB07_21410.
* 3-[(3aS,4S,7aS)-7a-Methyl-1,5-dioxo-octahydro-1H-inden-4-yl]propanoate => 3-[(3aS,4S,7aS)-7a-Methyl-1,5-dioxo-octahydro-1H-inden-4-yl]propanoyl-CoA. ATP + 3-[(3aS,4S,7aS)-7a-Methyl-1,5-dioxo-octahydro-1H-inden-4-yl]propanoate + CoA <=> AMP + Diphosphate + 3-[(3aS,4S,7aS)-7a-Methyl-1,5-dioxo-octahydro-1H-inden-4-yl]propanoyl-CoA (R10769, EC 6.2.1.41). Catalysed by HIP---CoA ligase: ABB07_21530.
* 3-[(3aS,4S,7aS)-7a-Methyl-1,5-dioxo-octahydro-1H-inden-4-yl]propanoyl-CoA <=> 3-[(3aS,4S,5R,7aS)-5-Hydroxy-7a-methyl-1-oxooctahydro-1H-inden-4-yl]propanoyl-CoA (R13475, EC 1.1.-.-). Catalysed by hydroxylacyl dehydrogenase: ABB07_34030.
* 3-[(3aS,4S,5R,7aS)-5-Hydroxy-7a-methyl-1-oxooctahydro-1H-inden-4-yl]propanoyl-CoA => (2E)-3-[(3aS,4S,5R,7aS)-5-Hydroxy-7a-methyl-1-oxooctahydro-1H-inden-4-yl]prop-2-enoyl-CoA. 3-[(3aS,4S,5R,7aS)-5-Hydroxy-7a-methyl-1-oxooctahydro-1H-inden-4-yl]propanoyl-CoA + Acceptor <=> (2E)-3-[(3aS,4S,5R,7aS)-5-Hydroxy-7a-methyl-1-oxooctahydro-1H-inden-4-yl]prop-2-enoyl-CoA + Reduced acceptor (R13476, EC 1.3.99.-). Catalysed by 5OH-HIP-CoA dehydrogenase: ABB07_21390.
* (2E)-3-[(3aS,4S,5R,7aS)-5-Hydroxy-7a-methyl-1-oxooctahydro-1H-inden-4-yl]prop-2-enoyl-CoA => 3-[(3aS,4S,5R,7aS)-5-Hydroxy-7a-methyl-1-oxooctahydro-1H-inden-4-yl]-3-hydroxypropanoyl-CoA. (2E)-3-[(3aS,4S,5R,7aS)-5-Hydroxy-7a-methyl-1-oxooctahydro-1H-inden-4-yl]prop-2-enoyl-CoA + H2O <=> 3-[(3aS,4S,5R,7aS)-5-Hydroxy-7a-methyl-1-oxooctahydro-1H-inden-4-yl]-3-hydroxypropanoyl-CoA (R13477, EC 4.2.1.-). Catalysed by enoyl-CoA hydratase: ABB07_30120, ABB07_36565.
* 3-[(3aS,4S,5R,7aS)-5-Hydroxy-7a-methyl-1-oxooctahydro-1H-inden-4-yl]-3-hydroxypropanoyl-CoA <=> 3-[(3aS,4S,5R,7aS)-5-Hydroxy-7a-methyl-1-oxooctahydro-1H-inden-4-yl]-3-oxopropanoyl-CoA (R13478). Catalysed by 3-hydroxyl acyl-CoA dehydrogenase: ABB07_34070.
* 3-[(3aS,4S,5R,7aS)-5-Hydroxy-7a-methyl-1-oxooctahydro-1H-inden-4-yl]-3-oxopropanoyl-CoA => Acetyl-CoA + (3aS,4S,5R,7aS)-5-Hydroxy-7a-methyl-1-oxooctahydro-1H-indene-4-carboxyl-CoA. 3-[(3aS,4S,5R,7aS)-5-Hydroxy-7a-methyl-1-oxooctahydro-1H-inden-4-yl]-3-oxopropanoyl-CoA + CoA <=> (3aS,4S,5R,7aS)-5-Hydroxy-7a-methyl-1-oxooctahydro-1H-indene-4-carboxyl-CoA + Acetyl-CoA (R13479, EC 2.3.1.16). Catalysed by acetyl-CoA acyltransferase: ABB07_08305, ABB07_26640, ABB07_32225, ABB07_34040.
* (3aS,4S,5R,7aS)-5-Hydroxy-7a-methyl-1-oxooctahydro-1H-indene-4-carboxyl-CoA <=> (7aS)-7a-Methyl-1,5-dioxo-2,3,5,6,7,7a-hexahydro-1H-indene-4-carboxyl-CoA (R13480). Catalysed by hydroxylacyl dehydrogenase: ABB07_34030; acyl-CoA dehydrogenase: ABB07_34045.
* (7aS)-7a-Methyl-1,5-dioxo-2,3,5,6,7,7a-hexahydro-1H-indene-4-carboxyl-CoA => (3R)-2-(2-carboxyethyl)-3-methyl-6-oxocyclohex-1-ene-1-carboxyl-CoA. (7aS)-7a-Methyl-1,5-dioxo-2,3,5,6,7,7a-hexahydro-1H-indene-4-carboxyl-CoA + H2O <=> (3R)-2-(2-carboxyethyl)-3-methyl-6-oxocyclohex-1-ene-1-carboxyl-CoA (R13481, EC 4.1.-.-). Catalysed by HIEC-CoA hydrolase: ABB07_34060.
* (3R)-2-(2-carboxyethyl)-3-methyl-6-oxocyclohex-1-ene-1-carboxyl-CoA => 9-Carboxy-6-methyl-3,7-dioxononanoyl-CoA. (3R)-2-(2-carboxyethyl)-3-methyl-6-oxocyclohex-1-ene-1-carboxyl-CoA + H2O <=> 9-Carboxy-6-methyl-3,7-dioxononanoyl-CoA (R13482, EC 4.1.-.-). Catalysed by COCHEA-CoA hydrolase alpha subunit: ABB07_34055; COCHEA-CoA hydrolase beta subunit: ABB07_34050.
* 9-Carboxy-6-methyl-3,7-dioxononanoyl-CoA => Acetyl-CoA + 7-Carboxy-4-methyl-5-oxoheptanoyl-CoA. 9-Carboxy-6-methyl-3,7-dioxononanoyl-CoA + CoA <=> 7-Carboxy-4-methyl-5-oxoheptanoyl-CoA + Acetyl-CoA (R13483, EC 2.3.1.16). Catalysed by acetyl-CoA acyltransferase: ABB07_08305, ABB07_26640, ABB07_32225, ABB07_34040.
* 7-Carboxy-4-methyl-5-oxoheptanoyl-CoA => (2E)-7-Carboxy-4-methyl-5-oxohept-2-enoyl-CoA. 7-Carboxy-4-methyl-5-oxoheptanoyl-CoA + Acceptor <=> (2E)-7-Carboxy-4-methyl-5-oxohept-2-enoyl-CoA + Reduced acceptor (R13484, EC 1.3.99.-). Catalysed by acyl-CoA dehydrogenase: ABB07_34025; acyl-CoA dehydrogenase: ABB07_34020.
* Delta4-Dafachronic acid => (25S)-3-Oxocholest-4-en-26-oyl-CoA. ATP + Delta4-Dafachronic acid + CoA <=> AMP + Diphosphate + (25S)-3-Oxocholest-4-en-26-oyl-CoA (R10770, EC 6.2.1.42). Catalysed by 3-oxocholest-4-en-26-oate---CoA ligase: ABB07_34555.
* (25S)-3-Oxocholest-4-en-26-oyl-CoA => 3-Oxocholest-4,24-dien-26-oyl-CoA. (25S)-3-Oxocholest-4-en-26-oyl-CoA + Acceptor <=> 3-Oxocholest-4,24-dien-26-oyl-CoA + Reduced acceptor (R13463, EC 1.3.99.-). Catalysed by 3-oxocholest-4-en-26-oyl-CoA dehydrogenase alpha subunit: ABB07_34480; 3-oxocholest-4-en-26-oyl-CoA dehydrogenase beta subunit: ABB07_18860.
* (25R)-3-Oxocholest-4-en-26-oate => (25R)-3-Oxocholest-4-en-26-oyl-CoA. (25R)-3-Oxocholest-4-en-26-oate + ATP + CoA <=> (25R)-3-Oxocholest-4-en-26-oyl-CoA + AMP + Diphosphate (R13461, EC 6.2.1.42). Catalysed by 3-oxocholest-4-en-26-oate---CoA ligase: ABB07_34555.
* (25R)-3-Oxocholest-4-en-26-oyl-CoA <=> (25S)-3-Oxocholest-4-en-26-oyl-CoA (R13462, EC 5.1.99.4). Catalysed by alpha-methylacyl-CoA racemase: ABB07_05100.
* 3,24-Dioxocholest-4-en-26-oyl-CoA => Propanoyl-CoA + 3-Oxochol-4-en-24-oyl-CoA. 3,24-Dioxocholest-4-en-26-oyl-CoA + CoA <=> 3-Oxochol-4-en-24-oyl-CoA + Propanoyl-CoA (R13467, EC 2.3.1.16). Catalysed by acetyl-CoA acyltransferase: ABB07_08305, ABB07_26640, ABB07_32225, ABB07_34040.
* 3-Oxochol-4,22-dien-24-oyl-CoA => (22S)-Hydroxy-3-oxochol-4-en-24-oyl-CoA. 3-Oxochol-4,22-dien-24-oyl-CoA + H2O <=> (22S)-Hydroxy-3-oxochol-4-en-24-oyl-CoA (R13469). Catalysed by 3-oxochol-4,22-dien-24-oyl-CoA hydratase (S-form): ABB07_26840.
* (22S)-Hydroxy-3-oxochol-4-en-24-oyl-CoA => 3,22-Dioxochol-4-en-24-oyl-CoA. (22S)-Hydroxy-3-oxochol-4-en-24-oyl-CoA + NAD+ <=> 3,22-Dioxochol-4-en-24-oyl-CoA + NADH + H+ (R13470, EC 1.1.1.-). Catalysed by (22S)-hydroxy-3-oxochol-4-en-24-oyl-CoA dehydrogenase: fabG (ABB07_26850).
* 3,22-Dioxochol-4-en-24-oyl-CoA => Acetyl-CoA + 3-Oxopregnene-20-carboxyl-CoA. 3,22-Dioxochol-4-en-24-oyl-CoA + CoA <=> 3-Oxopregnene-20-carboxyl-CoA + Acetyl-CoA (R13471, EC 2.3.1.16). Catalysed by acetyl-CoA acyltransferase: ABB07_08305, ABB07_26640, ABB07_32225, ABB07_34040.
* 3-Oxo-4,17-pregnadiene-20-carboxyl-CoA => 17-Hydroxy-3-oxo-4-pregnene-20-carboxyl-CoA. 3-Oxo-4,17-pregnadiene-20-carboxyl-CoA + H2O <=> 17-Hydroxy-3-oxo-4-pregnene-20-carboxyl-CoA (R13473, EC 4.2.1.-). Catalysed by 3-oxo-4,17-pregnadiene-20-carboxyl-CoA hydratase alpha subunit: ABB07_19605; 3-oxo-4,17-pregnadiene-20-carboxyl-CoA hydratase beta subunit: ABB07_19610.
* 17-Hydroxy-3-oxo-4-pregnene-20-carboxyl-CoA => Propanoyl-CoA + Androstenedione. 17-Hydroxy-3-oxo-4-pregnene-20-carboxyl-CoA <=> Androstenedione + Propanoyl-CoA (R13474, EC 4.1.3.-). Catalysed by 17-hydroxy-3-oxo-4-pregnene-20-carboxyl-CoA lyase: ABB07_19615.

Name of this pathway: Steroid degradation - Streptomyces incarnatus
KEGG pathway sinn00984
Class: Metabolism > Xenobiotics biodegradation and metabolism
